Pathway: Valine, leucine and isoleucine degradation - Corynebacterium falsenii
KEGG pathway cfn00280
Organism: Corynebacterium falsenii (Prokaryotes > Bacteria > Actinomycetota > Corynebacterium)
Genes are placed on KEGG's reference pathway by orthology. The organism may not use every step.
Class: Metabolism > Amino acid metabolism

## Leucine degradation, leucine => acetoacetate + acetyl-CoA (module M00036, partly present)
1) L-Leucine <=> 4-Methyl-2-oxopentanoate. L-Leucine + 2-Oxoglutarate <=> 4-Methyl-2-oxopentanoate + L-Glutamate (R01090, EC 2.6.1.42). Catalysed by branched-chain amino acid aminotransferase: CFAL_04200.
2) 4-Methyl-2-oxopentanoate + Enzyme N6-(lipoyl)lysine => [Dihydrolipoyllysine-residue (2-methylpropanoyl)transferase] S-(3-methylbutanoyl)dihydrolipoyllysine. Reaction R07601 then R07602. No gene is listed for this step.
3) [Dihydrolipoyllysine-residue (2-methylpropanoyl)transferase] S-(3-methylbutanoyl)dihydrolipoyllysine => 3-Methylbutanoyl-CoA + Enzyme N6-(dihydrolipoyl)lysine. Reaction R04097. No gene is listed for this step.
4) Enzyme N6-(dihydrolipoyl)lysine => Enzyme N6-(lipoyl)lysine. Enzyme N6-(dihydrolipoyl)lysine + NAD+ <=> Enzyme N6-(lipoyl)lysine + NADH + H+ (R07618, EC 1.8.1.4). Catalysed by dihydrolipoyl dehydrogenase: CFAL_10870.
5) From the product of step 3: 3-Methylbutanoyl-CoA => 3-Methylcrotonyl-CoA. 3-Methylbutanoyl-CoA + FAD <=> 3-Methylcrotonyl-CoA + FADH2 (R04095, EC 1.3.8.7). Catalysed by acyl-CoA dehydrogenase: CFAL_01390, CFAL_01810.
6) 3-Methylcrotonyl-CoA => 3-Methylglutaconyl-CoA. ATP + 3-Methylcrotonyl-CoA + HCO3- <=> ADP + Orthophosphate + 3-Methylglutaconyl-CoA (R04138, EC 6.4.1.4). Catalysed by 3-methylcrotonyl-CoA carboxylase alpha subunit: CFAL_08690; 3-methylcrotonyl-CoA carboxylase beta subunit: CFAL_08695.
7) 3-Methylglutaconyl-CoA <=> (S)-3-Hydroxy-3-methylglutaryl-CoA. Reaction R02085. No gene is listed for this step.
8) (S)-3-Hydroxy-3-methylglutaryl-CoA => Acetoacetate. Reaction R01360. No gene is listed for this step.

## Further reactions
- Propanoyl-CoA => (S)-Methylmalonyl-CoA. ATP + Propanoyl-CoA + HCO3- <=> ADP + Orthophosphate + (S)-Methylmalonyl-CoA (R01859, EC 6.4.1.3). Catalysed by propionyl-CoA carboxylase beta subunit: CFAL_07215; acetyl-CoA/propionyl-CoA/long-chain acyl-CoA carboxylase, biotin carboxylase, biotin carboxyl carrier protein: CFAL_02465, CFAL_09165; propionyl-CoA/long-chain acyl-CoA carboxylase carboxyl transferase subunit: CFAL_09125.
- (S)-2-Methylbutanoyl-CoA => 2-Methylbut-2-enoyl-CoA. (S)-2-Methylbutanoyl-CoA + Acceptor <=> 2-Methylbut-2-enoyl-CoA + Reduced acceptor (R03172, EC 1.3.8.5, 1.3.8.7). Catalysed by acyl-CoA dehydrogenase: CFAL_01390, CFAL_01810; short-chain 2-methylacyl-CoA dehydrogenase: CFAL_08685.
- 2-Methylbut-2-enoyl-CoA => (2S,3S)-3-Hydroxy-2-methylbutanoyl-CoA. (2S,3S)-3-Hydroxy-2-methylbutanoyl-CoA <=> 2-Methylbut-2-enoyl-CoA + H2O (R04204, EC 4.2.1.17). Catalysed by enoyl-CoA hydratase: CFAL_02385; 3-hydroxyacyl-CoA dehydrogenase / enoyl-CoA hydratase / 3-hydroxybutyryl-CoA epimerase: CFAL_00985.
- (2S,3S)-3-Hydroxy-2-methylbutanoyl-CoA <=> 2-Methylacetoacetyl-CoA. (2S,3S)-3-Hydroxy-2-methylbutanoyl-CoA + NAD+ <=> 2-Methylacetoacetyl-CoA + NADH + H+ (R04203, EC 1.1.1.35). Catalysed by 3-hydroxyacyl-CoA dehydrogenase / enoyl-CoA hydratase / 3-hydroxybutyryl-CoA epimerase: CFAL_00985.
- Acetyl-CoA <=> Acetoacetyl-CoA. 2 Acetyl-CoA <=> CoA + Acetoacetyl-CoA (R00238, EC 2.3.1.9). Catalysed by acetyl-CoA C-acetyltransferase: CFAL_00990, CFAL_04750, CFAL_08665.
- 2-Methylpropanoyl-CoA => 2-Methylprop-2-enoyl-CoA. 2-Methylpropanoyl-CoA + Acceptor <=> 2-Methylprop-2-enoyl-CoA + Reduced acceptor (R02661, EC 1.3.8.5, 1.3.8.7). Catalysed by acyl-CoA dehydrogenase: CFAL_01390, CFAL_01810; short-chain 2-methylacyl-CoA dehydrogenase: CFAL_08685.
- 2-Methylprop-2-enoyl-CoA => (S)-3-Hydroxyisobutyryl-CoA. 2-Methylprop-2-enoyl-CoA + H2O <=> (S)-3-Hydroxyisobutyryl-CoA (R04224, EC 4.2.1.17). Catalysed by enoyl-CoA hydratase: CFAL_02385; 3-hydroxyacyl-CoA dehydrogenase / enoyl-CoA hydratase / 3-hydroxybutyryl-CoA epimerase: CFAL_00985.
- 3-Methylcrotonyl-CoA <=> 3-Hydroxyisovaleryl-CoA. 3-Hydroxyisovaleryl-CoA <=> 3-Methylcrotonyl-CoA + H2O (R04137, EC 4.2.1.17). Catalysed by enoyl-CoA hydratase: CFAL_02385; 3-hydroxyacyl-CoA dehydrogenase / enoyl-CoA hydratase / 3-hydroxybutyryl-CoA epimerase: CFAL_00985.
- Acetoacetate <=> Acetoacetyl-CoA. Succinyl-CoA + Acetoacetate <=> Succinate + Acetoacetyl-CoA (R00410, EC 2.8.3.5). Catalysed by 3-oxoacid CoA-transferase subunit A: CFAL_00305; 3-oxoacid CoA-transferase subunit B: CFAL_00310.
- L-Valine <=> 3-Methyl-2-oxobutanoic acid. L-Valine + 2-Oxoglutarate <=> 3-Methyl-2-oxobutanoic acid + L-Glutamate (R01214, EC 2.6.1.42). Catalysed by branched-chain amino acid aminotransferase: CFAL_04200.
- L-Isoleucine <=> (S)-3-Methyl-2-oxopentanoic acid. L-Isoleucine + 2-Oxoglutarate <=> (S)-3-Methyl-2-oxopentanoic acid + L-Glutamate (R02199, EC 2.6.1.42). Catalysed by branched-chain amino acid aminotransferase: CFAL_04200.
- L-3-Aminoisobutanoate <=> (S)-Methylmalonate semialdehyde. L-3-Aminoisobutanoate + 2-Oxoglutarate <=> (S)-Methylmalonate semialdehyde + L-Glutamate (R04188, EC 2.6.1.22). Catalysed by 4-aminobutyrate aminotransferase / (S)-3-amino-2-methylpropionate transaminase / 5-aminovalerate transaminase: CFAL_06935, CFAL_10680.

## Compounds on the reference map, across all species
Acetyl-CoA; Thiamin diphosphate; Succinyl-CoA; Propanoyl-CoA; L-Leucine; 3-Methyl-2-oxobutanoic acid; Acetoacetate; L-Valine; 4-Methyl-2-oxopentanoate; Acetoacetyl-CoA; 2-Methyl-3-oxopropanoate; (S)-3-Hydroxy-3-methylglutaryl-CoA; L-Isoleucine; 2-Methylpropanoyl-CoA; (S)-3-Methyl-2-oxopentanoic acid; (S)-Methylmalonyl-CoA; (R)-3-Amino-2-methylpropanoate; (R)-Methylmalonyl-CoA; Methylmalonate; 3-Methylbutanoyl-CoA; 3-Methylcrotonyl-CoA; 3-Methylglutaconyl-CoA; L-3-Aminoisobutanoate; 2-Methylacetoacetyl-CoA; 2-Methylbut-2-enoyl-CoA; 2-Methylprop-2-enoyl-CoA; (2S,3S)-3-Hydroxy-2-methylbutanoyl-CoA; Branched chain fatty acid; 3-Hydroxyisovaleryl-CoA; (S)-3-Hydroxyisobutyryl-CoA; (S)-3-Hydroxyisobutyrate; (S)-Methylmalonate semialdehyde; Enzyme N6-(lipoyl)lysine; Enzyme N6-(dihydrolipoyl)lysine; 3-Methyl-1-hydroxybutyl-ThPP; [Dihydrolipoyllysine-residue (2-methylpropanoyl)transferase] S-(3-methylbutanoyl)dihydrolipoyllysine; 2-Methyl-1-hydroxypropyl-ThPP; [Dihydrolipoyllysine-residue (2-methylpropanoyl)transferase] S-(2-methylpropanoyl)dihydrolipoyllysine; 2-Methyl-1-hydroxybutyl-ThPP; [Dihydrolipoyllysine-residue (2-methylpropanoyl)transferase] S-(2-methylbutanoyl)dihydrolipoyllysine; (S)-2-Methylbutanoyl-CoA; 3-Hydroxyisovalerate

## Related pathways
- Citrate cycle (TCA cycle); Pyrimidine metabolism; Valine, leucine and isoleucine biosynthesis; Propanoate metabolism; Terpenoid backbone biosynthesis
